Transport, Outer Membrane Porin in Hippea jasoniae Mar08 272r
Subsystem of EMBL GEMs Hippea jasoniae Mar08 272r, a genome-scale metabolic model of Hippea jasoniae Mar08 272r. It holds 44 reactions and 3 genes.
The model file names no subsystems; reactions are grouped by the subsystem or pathway that their identifiers have in BiGG, VMH, KEGG or MetaCyc, so a group may be only a fragment of its pathway.

reaction | equation | compartment | EC | gene rule | PMID
3HPPtex: 3-hydroxypropionate transport via diffusion (extracellular to periplasm) | 3-Hydroxypropanoate [extracellular space] <=> 3-Hydroxypropanoate [periplasm] | several | - | - | -
ACtex: Acetate transport via diffusion (extracellular to periplasm) | Acetate [extracellular space] <=> Acetate [periplasm] | several | - | WP_035587738.1 or WP_051904519.1 | -
ALAALAtex: D-alanyl-D-alanine (DalaDala) transport via diffusion (extracellular to periplasm) | D-Alanyl-D-alanine [extracellular space] <=> D-Alanyl-D-alanine [periplasm] | several | - | - | -
BUTtex: Butyrate transport via diffusion (extracellular to periplasm) | Butyrate (n-C4:0) [extracellular space] <=> Butyrate (n-C4:0) [periplasm] | several | - | WP_035587738.1 or WP_051904519.1 | -
CA2tex: Calcium (Ca+2) transport via diffusion (extracellular to periplasm) | Calcium [extracellular space] <=> Calcium [periplasm] | several | 3.6.3.8 | WP_035587738.1 or WP_051904519.1 | -
CD2tex: Cadmium (Cd+2) transport via diffusion (extracellular to periplasm) | Cadmium [extracellular space] <=> Cadmium [periplasm] | several | - | WP_035587738.1 or WP_051904519.1 | -
CLtex: Chloride (Cl-1) transport via diffusion (extracellular to periplasm) | Chloride [extracellular space] <=> Chloride [periplasm] | several | - | WP_035587738.1 or WP_051904519.1 | -
CO2tex: CO2 transport via diffusion (extracellular to periplasm) | CO2 [extracellular space] <=> CO2 [periplasm] | several | - | WP_035587738.1 or WP_051904519.1 | -
COBALT2tex: Cobalt (Co+2) transport via diffusion (extracellular to periplasm) | Co2+ [extracellular space] <=> Co2+ [periplasm] | several | - | WP_035587738.1 or WP_051904519.1 | -
CU2tex: Copper (Cu+2) transport via diffusion (extracellular to periplasm) | Cu2+ [extracellular space] <=> Cu2+ [periplasm] | several | - | WP_035587738.1 or WP_051904519.1 | -
DALAtex: D-Alanine transport via diffusion (extracellular to periplasm) | D-Alanine [extracellular space] <=> D-Alanine [periplasm] | several | - | - | -
DCAtex: Decanoate transport via diffusion (extracellular to periplasm) | Decanoate (n-C10:0) [extracellular space] <=> Decanoate (n-C10:0) [periplasm] | several | - | - | -
DSERtex: D-serine transport via diffusion (extracellular to periplasm) | D-Serine [extracellular space] <=> D-Serine [periplasm] | several | - | - | -
ETOHtex: Ethanol transport via diffusion (extracellular to periplasm) | Ethanol [extracellular space] <=> Ethanol [periplasm] | several | - | WP_035587738.1 or WP_051904519.1 | -
FE2tex: Iron (II) transport via diffusion (extracellular to periplasm) | Fe2+ [extracellular space] <=> Fe2+ [periplasm] | several | - | WP_035587738.1 or WP_051904519.1 | -
FE3tex: Iron (III) transport via diffusion (extracellular to periplasm) | Fe3+ [extracellular space] <=> Fe3+ [periplasm] | several | - | WP_035587738.1 or WP_051904519.1 | -
FORtex: Formate transport via diffusion (extracellular to periplasm) | Formate [extracellular space] <=> Formate [periplasm] | several | - | WP_035587738.1 or WP_051904519.1 | -
G3PEtex: Glycero-3-phosphoethanolamine transport via diffusion (extracellular to periplasm) | Sn-Glycero-3-phosphoethanolamine [extracellular space] <=> Sn-Glycero-3-phosphoethanolamine [periplasm] | several | - | - | -
GLCURtex: D-glucuronat transport via diffusion (extracellular to periplasm) | D-Glucuronate [extracellular space] <=> D-Glucuronate [periplasm] | several | - | WP_035587738.1 or WP_051904519.1 | -
GLYCtex: Glycerol transport via diffusion (extracellular to periplasm) | Glycerol [extracellular space] <=> Glycerol [periplasm] | several | - | WP_035587738.1 or WP_051904519.1 | -
H2Otex: H2O transport via diffusion (extracellular to periplasm) | H2O [extracellular space] <=> H2O [periplasm] | several | - | WP_035587738.1 or WP_035587740.1 or WP_051904519.1 (can also be spontaneous) | -
H2tex: Hydrogen transport via diffusion (extracellular to periplasm) | H2 [extracellular space] <=> H2 [periplasm] | several | - | WP_035587738.1 or WP_051904519.1 | -
Htex: Proton transport via diffusion (extracellular to periplasm) | H+ [extracellular space] <=> H+ [periplasm] | several | - | WP_035587738.1 or WP_051904519.1 | -
HXAtex: Hexanoate transport via diffusion (extracellular to periplasm) | Hexanoate (n-C6:0) [extracellular space] <=> Hexanoate (n-C6:0) [periplasm] | several | - | - | -
HYXNtex: Hypoxanthine transport via diffusion (extracellular to periplasm) | Hypoxanthine [extracellular space] <=> Hypoxanthine [periplasm] | several | - | WP_035587738.1 or WP_051904519.1 | -
ILEtex: L-isoleucine transport via diffusion (extracellular to periplasm) | L-Isoleucine [extracellular space] <=> L-Isoleucine [periplasm] | several | - | WP_035587738.1 or WP_051904519.1 | -
Ktex: Potassium transport via diffusion (extracellular to periplasm) | Potassium [extracellular space] <=> Potassium [periplasm] | several | - | WP_035587738.1 or WP_051904519.1 | -
LEUtex: L-leucine transport via diffusion (extracellular to periplasm) | L-Leucine [extracellular space] <=> L-Leucine [periplasm] | several | - | WP_035587738.1 or WP_051904519.1 | -
MEOHtex: Methanol transport via diffusion (extracellular to periplasm) | Methanol [extracellular space] <=> Methanol [periplasm] | several | - | WP_035587738.1 or WP_051904519.1 | -
MG2tex: Magnesium (Mg+2) transport via diffusion (extracellular to periplasm) | Magnesium [extracellular space] <=> Magnesium [periplasm] | several | - | WP_035587738.1 or WP_051904519.1 | -
MNtex: Manganese (Mn+2) transport via diffusion (extracellular to periplasm) | Mn2+ [extracellular space] <=> Mn2+ [periplasm] | several | - | WP_035587738.1 or WP_051904519.1 | -
NAtex: Sodium transport via diffusion (extracellular to periplasm) | Sodium [extracellular space] <=> Sodium [periplasm] | several | - | WP_035587738.1 or WP_051904519.1 | -
NH4tex: Ammonia transport via diffusion (extracellular to periplasm) | Ammonium [extracellular space] <=> Ammonium [periplasm] | several | - | WP_035587738.1 or WP_051904519.1 (can also be spontaneous) | -
NI2tex: Nickel transport via diffusion (extracellular to periplasm) | Nickel [extracellular space] <=> Nickel [periplasm] | several | - | WP_035587738.1 or WP_051904519.1 | -
NO2tex: Nitrite transport via diffusion (extracellular to periplasm) | Nitrite [extracellular space] <=> Nitrite [periplasm] | several | - | WP_035587738.1 or WP_051904519.1 | -
NO3tex: Nitrate transport via diffusion (extracellular to periplasm) | Nitrate [extracellular space] <=> Nitrate [periplasm] | several | - | WP_035587738.1 or WP_051904519.1 | -
OCTAtex: Octanoate transport via diffusion (extracellular to periplasm) | Octanoate (n-C8:0) [extracellular space] <=> Octanoate (n-C8:0) [periplasm] | several | - | - | -
PItex: Phosphate transport via diffusion (extracellular to periplasm) | Phosphate [extracellular space] <=> Phosphate [periplasm] | several | - | WP_035587738.1 or WP_051904519.1 | -
PPAtex: Propionate transport via diffusion | Propionate (n-C3:0) [extracellular space] <=> Propionate (n-C3:0) [periplasm] | several | - | WP_035587738.1 or WP_051904519.1 | -
PYRtex: Pyruvate transport via diffusion (extracellular to periplasm) | Pyruvate [extracellular space] <=> Pyruvate [periplasm] | several | - | WP_035587738.1 or WP_051904519.1 | -
SERtex: L-serine transport via diffusion (extracellular to periplasm) | L-Serine [extracellular space] <=> L-Serine [periplasm] | several | - | - | -
SO4tex: Sulfate transport via diffusion (extracellular to periplasm) | Sulfate [extracellular space] <=> Sulfate [periplasm] | several | - | WP_035587738.1 or WP_051904519.1 | -
VALtex: L-valine transport via diffusion (extracellular to periplasm) | L-Valine [extracellular space] <=> L-Valine [periplasm] | several | - | WP_035587738.1 or WP_051904519.1 | -
Zn2tex: Zinc (Zn+2) transport via diffusion (extracellular to periplasm) | Zinc [extracellular space] <=> Zinc [periplasm] | several | - | WP_035587738.1 or WP_051904519.1 | -